# Phenazine biosynthesis - Pandoraea commovens
KEGG pathway pcom00405
Organism: Pandoraea commovens (Prokaryotes > Bacteria > Betaproteobacteria > Pandoraea)
Projected from a reference pathway through KEGG orthologs, so not all of it need apply to this organism.
Class: Metabolism > Biosynthesis of other secondary metabolites

[Reactions]
  5-Methylphenazine-1-carboxylate => Pyocyanine. 5-Methylphenazine-1-carboxylate + NADH + Oxygen <=> Pyocyanine + NAD+ + CO2 + H2O (R11346, EC 1.14.13.218). Catalysed by 5-methylphenazine-1-carboxylate 1-monooxygenase: NTU39_06225.
  Chorismate => Anthranilate. Chorismate + L-Glutamine <=> Anthranilate + Pyruvate + L-Glutamate (R00986, EC 4.1.3.27). Catalysed by anthranilate synthase component I: trpE (NTU39_24085); anthranilate synthase component II: NTU39_24140.
  Phenazine-1-carboxylate => 1-Hydroxyphenazine. Phenazine-1-carboxylate + NADH + Oxygen + H+ <=> 1-Hydroxyphenazine + NAD+ + CO2 + H2O (R11578, EC 1.14.13.218). Catalysed by 5-methylphenazine-1-carboxylate 1-monooxygenase: NTU39_06225.
